Androgen biosynthesis

Organism: Canis familiaris
Source: Reactome R-CFA-193048; GO: androgen biosynthetic process (GO:0006702)

Inferred computationally, by protein orthology, from the curated human pathway; names of forms and residue numbers follow that pathway's proteins.

Parent pathway: Metabolism of steroid hormones

Evidence (PubMed): 12428201

Steps, following the curated links (steps without a link are placed after those that make their inputs):

Reaction 1: CYP17A1 17-hydroxylates PREG
Inputs: H+ + O2 + PREG + NADPH
Outputs: H2O + NADP+ + 17aHPREG
Compartment: cytosol
Catalysed by: CYP17A1 [endoplasmic reticulum membrane], steroid 17-alpha-monooxygenase activity (EC 1.14.14.19, 1.14.14.32)
Where:
  PREG = pregnenolone
  17aHPREG = 17alpha-hydroxypregnenolone
Evidence (PubMed): 10406467
Next: step 2
Leads on, in another pathway, to: 17-hydroxypregnenolone + NAD+ => pregn-5-ene-3,20-dione-17-ol + NADH + H+ (in Glucocorticoid biosynthesis)

Reaction 2: CYP17A1 cleaves 17aHPREG to DHA
Inputs: H+ + 17aHPREG + O2 + NADPH
Outputs: CH3CHO + DHEA + H2O + NADP+
Compartment: cytosol
Catalysed by: CYP17A1 [endoplasmic reticulum membrane], steroid 17-alpha-monooxygenase activity (EC 1.14.14.19, 1.14.14.32)
Activated by: POMC(138-176)
Where:
  CH3CHO = acetaldehyde
  DHEA = dehydroepiandrosterone
Evidence (PubMed): 10406467, 9536209, 9931027
Next: step 3

Reaction 3: DHA isomerizes to 4-Androstene3,17-dione
Inputs: NAD + DHEA
Outputs: H+ + NADH + ANDST
Compartment: cytosol
Catalysed by: 3-beta-HSD [endoplasmic reticulum membrane], steroid Delta-isomerase activity (EC 5.3.3.1)
Activated by: POMC(138-176)
Where:
  ANDST = androst-4-ene-3,17-dione
  3-beta-HSD = any of HSD3B1 homodimer, HSD3B2 homodimer
  HSD3B1 homodimer = complex of 2 HSD3B1
  HSD3B2 homodimer = complex of 2 HSD3B2
Evidence (PubMed): 2243100, 9536209
Leads on, in another pathway, to: Androgens binds AR (in the HSP90 chaperone complex) (in HSP90 chaperone cycle for SHRs); CYP19A1 hydroxylates ANDST to E1 (in Estrogen biosynthesis)

Reaction 4: CYP17A1 17-hydroxylates P4 to 17aHPROG
Inputs: H+ + O2 + P4 + NADPH
Outputs: 17aHPROG + H2O + NADP+
Compartment: cytosol
Catalysed by: CYP17A1 [endoplasmic reticulum membrane], steroid 17-alpha-monooxygenase activity (EC 1.14.14.19, 1.14.14.32)
Where:
  P4 = progesterone
  17aHPROG = 17alpha-hydroxyprogesterone
Evidence (PubMed): 10406467
Follows, from another pathway: Pregn-5-ene-3,20-dione isomerizes to progesterone (in Mineralocorticoid biosynthesis)
Next: step 5
Leads on, in another pathway, to: CYP21A2 oxidises 17HPROG (in Glucocorticoid biosynthesis)

Reaction 5: CYP17A1 cleaves 17aHPROG to ANDST
Inputs: 17aHPROG + H+ + O2 + NADPH
Outputs: CH3CHO + H2O + NADP+ + ANDST
Compartment: cytosol
Catalysed by: CYP17A1 [endoplasmic reticulum membrane], steroid 17-alpha-monooxygenase activity (EC 1.14.14.19, 1.14.14.32)
Evidence (PubMed): 10406467
Leads on, in another pathway, to: Androgens binds AR (in the HSP90 chaperone complex) (in HSP90 chaperone cycle for SHRs); CYP19A1 hydroxylates ANDST to E1 (in Estrogen biosynthesis)

Reaction 6: SRD5A1 dehydrogenates TEST to DHTEST
Inputs: H+ + TEST + NADPH
Outputs: NADP+ + DHTEST
Compartment: cytosol
Catalysed by: SRD5A1 [endoplasmic reticulum membrane], 3-oxo-5-alpha-steroid 4-dehydrogenase activity (EC 1.3.99.5)
Activated by: POMC(138-176)
Where:
  TEST = testosterone
  DHTEST = 17beta-hydroxy-5alpha-androstan-3-one
Evidence (PubMed): 2339109, 9536209
Leads on, in another pathway, to: Androgens binds AR (in the HSP90 chaperone complex) (in HSP90 chaperone cycle for SHRs)

Reaction 7: SRD5A2 dehydrogenates TEST to DHTEST
Inputs: H+ + TEST + NADPH
Outputs: NADP+ + DHTEST
Compartment: cytosol
Catalysed by: SRD5A2 [endoplasmic reticulum membrane], 3-oxo-5-alpha-steroid 4-dehydrogenase activity (EC 1.3.99.5)
Activated by: POMC(138-176)
Evidence (PubMed): 1944596, 9208814, 9536209
Leads on, in another pathway, to: Androgens binds AR (in the HSP90 chaperone complex) (in HSP90 chaperone cycle for SHRs)

Reaction 8: SRD5A2 binds SRD5A2 inhibitors
Inputs: SRD5A2 inhibitors [cytosol] + SRD5A2 [endoplasmic reticulum membrane]
Outputs: SRD5A2:SRD5A2 inhibitors [endoplasmic reticulum membrane]
Where:
  SRD5A2 inhibitors = any of azelaic acid, dutasteride, finasteride
  azelaic acid = azelaic acid [Guide to Pharmacology:7484]
  dutasteride = dutasteride [Guide to Pharmacology:7457]
  finasteride = finasteride [Guide to Pharmacology:6818]
  SRD5A2:SRD5A2 inhibitors = complex of SRD5A2 inhibitors, SRD5A2
Evidence (PubMed): 1712709, 3783591, 1279965, 3207614, 19936164, 19879888, 2534550, 9871428, 25961201, 18318566

Reaction 9: SRD5A3 dehydrogenates TEST to DHTEST
Inputs: H+ + TEST + NADPH
Outputs: NADP+ + DHTEST
Compartment: cytosol
Catalysed by: SRD5A3 [endoplasmic reticulum membrane], 3-oxo-5-alpha-steroid 4-dehydrogenase activity (EC 1.3.99.5)
Activated by: POMC(138-176)
Evidence (PubMed): 17986282, 9536209
Leads on, in another pathway, to: Androgens binds AR (in the HSP90 chaperone complex) (in HSP90 chaperone cycle for SHRs)

Members (6): CYP17A1, HSD3B, POMC, SRD5A1, SRD5A2, SRD5A3